Protein homeostasis > autophagy > nucleation complexes
Gossypium hirsutum, MapMan bin assignment (PLAZA 5.0)

Identifier: 19.3.2
Parent bin: Protein homeostasis > autophagy
Child terms with annotated genes: Protein homeostasis > autophagy > nucleation complexes > phosphatidylinositol 3-kinase component VPS34/PI3K (2); Protein homeostasis > autophagy > nucleation complexes > regulatory component VPS30/ATG6 (2); Protein homeostasis > autophagy > nucleation complexes > auxiliary ATG6-stability component TRAF1 (8); Protein homeostasis > autophagy > nucleation complexes > regulatory kinase component VPS15 (2); Protein homeostasis > autophagy > nucleation complexes > complex-I component ATG14 (4); Protein homeostasis > autophagy > nucleation complexes > complex-II component VPS38/UVRAG (9)

Protein homeostasis > autophagy > nucleation complexes > phosphatidylinositol 3-kinase component VPS34/PI3K (2):
Gohir.A01G161800, Gohir.D01G149200

Protein homeostasis > autophagy > nucleation complexes > regulatory component VPS30/ATG6 (2):
- Gohir.A08G125600
- Gohir.D08G146500

Protein homeostasis > autophagy > nucleation complexes > auxiliary ATG6-stability component TRAF1 (8):
Gohir.A01G024400, Gohir.D09G225700, Gohir.D10G153900, Gohir.D01G022400, Gohir.A09G223700, Gohir.A02G036400, Gohir.D02G043000, Gohir.A10G113500

Protein homeostasis > autophagy > nucleation complexes > regulatory kinase component VPS15 (2):
Gohir.A05G026300, Gohir.D05G027800

Protein homeostasis > autophagy > nucleation complexes > complex-I component ATG14 (4):
Gohir.D05G269900, Gohir.A05G268300, Gohir.D02G082500, Gohir.A02G075400

Protein homeostasis > autophagy > nucleation complexes > complex-II component VPS38/UVRAG (9):
- Gohir.D02G026860
- Gohir.A09G205700
- Gohir.A02G021300
- Gohir.D09G199300
- Gohir.D02G027800
- Gohir.D02G025900
- Gohir.D02G025500
- Gohir.D02G027400
- Gohir.D02G025833
